Enterobactin biosynthesis in Acinetobacter pittii PHEA-2

Class: Siderophore biosynthesis. Proteins placed by automatic annotation (unreviewed entries).

Member. Genes: basI (BDGL_001861, F0KJS9)
  apo-[aryl-carrier protein] + CoA = holo-[aryl-carrier protein] + adenosine 3',5'-bisphosphate + H(+) [RHEA:48404]
  apo-[peptidyl-carrier protein] + CoA = holo-[peptidyl-carrier protein] + adenosine 3',5'-bisphosphate + H(+) [RHEA:46228]
